Organism: Cyanidioschyzon merolae
Source: MapMan bin assignment (Mercator4 X4, Ensembl Plants 39)

SSB-type protein (1):
CYME_CMI135C

MapMan bin: Cell cycle > organelle machineries > DNA replication > single-stranded DNA (ssDNA) maintenance
Identifier: 13.5.1.5
Parent bin: Cell cycle > organelle machineries > DNA replication
Child terms with annotated genes: Cell cycle > organelle machineries > DNA replication > single-stranded DNA (ssDNA) maintenance > SSB-type ssDNA-binding protein (1)
